Fatty Acid Degradation in Candidatus Riesia pediculicola USDA
Subsystem of KBase model GCF_000093065.1, a genome-scale metabolic model of Candidatus Riesia pediculicola USDA. It holds 3 reactions.
The model file names no subsystems; reactions are grouped by the subsystem or pathway that their identifiers have in BiGG, VMH, KEGG or MetaCyc, so a group may be only a fragment of its pathway.

1. Fatty acid oxidation (double bond on odd num. carbon), peroxisomal
   8 NADH + 9 Acetyl-CoA + 7 H2O2 + 9 H+ -> 8 H2O + 8 NAD + 7 O2 + 8 CoA + Octadecenoyl-CoA  (cytosol)

2. Acetyl-CoA:acetyl-CoA C-acetyltransferase, EC 2.3.1.9
   2 Acetyl-CoA -> CoA + Acetoacetyl-CoA  (cytosol)

3. Fatty acid oxidation (double bond on odd num. carbon), peroxisomal
   6 NADH + 7 Acetyl-CoA + 5 H2O2 + 7 H+ -> 6 H2O + 6 NAD + 5 O2 + 6 CoA + Tetradecenoyl-CoA  (cytosol)